MapMan bin: Protein translocation > peroxisome > importomer translocation system > cargo-receptor system > component Pex7
Species: Solanum lycopersicum
Database: MapMan bin assignment (MapMan store resource 539)
Identifier: 23.4.1.1.2
Parent bin: Protein translocation > peroxisome > importomer translocation system > cargo-receptor system

Genes assigned to this bin (1):
- LOC543864 (peroxisomal targeting signal type 2 receptor)
